Purine nucleoside salvage in Paucidesulfovibrio gracilis DSM 16080

Class: Purine metabolism. Proteins placed by automatic annotation (unreviewed entries).

Member: purine-nucleoside phosphorylase (EC 2.4.2.1). Genes: SAMN02745704_01140 (A0A1T4WMA5)
  a purine D-ribonucleoside + phosphate = a purine nucleobase + alpha-D-ribose 1-phosphate [RHEA:19805]
